Menaquinone biosynthesis in Pseudofulvimonas gallinarii

Class: Quinol/quinone metabolism. Proteins placed by automatic annotation (unreviewed entries).

Sub-pathway: menaquinol from 1,4-dihydroxy-2-naphthoate
Step 2 of 2: demethylmenaquinone methyltransferase (EC 2.1.1.163); 2-methoxy-6-polyprenyl-1,4-benzoquinol methylase (EC 2.1.1.201). Genes: ubiE (EDC25_11623, A0A4S3KYW7)
  a 2-demethylmenaquinol + S-adenosyl-L-methionine = a menaquinol + S-adenosyl-L-homocysteine + H(+) [RHEA:42640]
  a 2-methoxy-6-(all-trans-polyprenyl)benzene-1,4-diol + S-adenosyl-L-methionine = a 5-methoxy-2-methyl-3-(all-trans-polyprenyl)benzene-1,4-diol + S-adenosyl-L-homocysteine + H(+) [RHEA:28286]
